alpha-Linolenic acid metabolism - Kurthia sp. 11kri321
KEGG pathway kur00592
Organism: Kurthia sp. 11kri321 (Prokaryotes > Bacteria > Bacilli > Kurthia)
The steps and any description are KEGG's general ones. This genome's genes are matched to them by orthology.
Class: Metabolism > Lipid metabolism

Reactions
  3-Oxo-OPC8-CoA => OPC6-CoA. OPC6-CoA + Acetyl-CoA <=> CoA + 3-Oxo-OPC8-CoA (R07891, EC 2.3.1.16). Catalysed by acetyl-CoA acyltransferase: ASO14_670.
  3-Oxo-OPC6-CoA => OPC4-CoA. OPC4-CoA + Acetyl-CoA <=> CoA + 3-Oxo-OPC6-CoA (R07895, EC 2.3.1.16). Catalysed by acetyl-CoA acyltransferase: ASO14_670.
  3-Oxo-OPC4-CoA => (+)-7-Isojasmonic acid CoA. (+)-7-Isojasmonic acid CoA + Acetyl-CoA <=> CoA + 3-Oxo-OPC4-CoA (R07899, EC 2.3.1.16). Catalysed by acetyl-CoA acyltransferase: ASO14_670.
